Organism: Cudoniella acicularis. Proteins placed by automatic annotation (unreviewed entries).

Sub-pathway: NAD(+) from deamido-NAD(+) (L-Gln route)
Step 1 of 1: NAD(+) synthase (glutamine-hydrolyzing) (EC 6.3.5.1). Genes: G7Y89_g10477 (A0A8H4RCN5), G7Y89_g4351 (A0A8H4W6S8)
  deamido-NAD(+) + L-glutamine + ATP + H2O = L-glutamate + AMP + diphosphate + NAD(+) + H(+) [RHEA:24384]

Sub-pathway: NAD(+) from nicotinamide D-ribonucleotide
Step 1 of 1: nicotinamide-nucleotide adenylyltransferase (EC 2.7.7.1). Genes: G7Y89_g755 (A0A8H4WAX1)
  beta-nicotinamide D-ribonucleotide + ATP + H(+) = diphosphate + NAD(+) [RHEA:21360]

Sub-pathway: nicotinate D-ribonucleotide from nicotinate
Step 1 of 1: nicotinate phosphoribosyltransferase (EC 6.3.4.21). Genes: G7Y89_g12302 (A0A8H4R9E2)
  5-phospho-alpha-D-ribose 1-diphosphate + nicotinate + ATP + H2O = nicotinate beta-D-ribonucleotide + ADP + phosphate + diphosphate [RHEA:36163]

Sub-pathway: quinolinate from L-kynurenine
Step 2 of 3: kynureninase (EC 3.7.1.3). Genes: BNA5 (G7Y89_g14989, A0A8H4VRX9)
  3-hydroxy-L-kynurenine + H2O = 3-hydroxyanthranilate + L-alanine + H(+) [RHEA:25143]
  L-kynurenine + H2O = anthranilate + L-alanine + H(+) [RHEA:16813]

Sub-pathway: nicotinate D-ribonucleotide from quinolinate
Step 1 of 1: nicotinate-nucleotide diphosphorylase (carboxylating) (EC 2.4.2.19). Genes: G7Y89_g7838 (A0A8H4RK19)
  nicotinate beta-D-ribonucleotide + CO2 + diphosphate = quinolinate + 5-phospho-alpha-D-ribose 1-diphosphate + 2 H(+) [RHEA:12733]

Pathway: NAD(+) biosynthesis (cofactor biosynthesis) in Cudoniella acicularis.
